Protein modification > phosphorylation > protein kinase (BUB)
Triticum turgidum, MapMan bin assignment (PLAZA 5.0)

Identifier: 18.4.8
Parent bin: Protein modification > phosphorylation

Genes assigned to this bin (2):
- TRITD2Bv1G095800
- TRITD2Av1G094570
